# Selenocompound metabolism - Mycetohabitans rhizoxinica
KEGG pathway brh00450
Organism: Mycetohabitans rhizoxinica (Prokaryotes > Bacteria > Betaproteobacteria > Mycetohabitans)
Projected from a reference pathway through KEGG orthologs, so not all of it need apply to this organism.
Class: Metabolism > Metabolism of other amino acids

[Reactions]
  Selenate => Adenylyl selenate. ATP + Selenate <=> Diphosphate + Adenylyl selenate (R04929, EC 2.7.7.4). Catalysed by sulfate adenylyltransferase subunit 1: RBRH_03155; sulfate adenylyltransferase subunit 2: RBRH_03156.
  L-Selenocystathionine => Selenohomocysteine. L-Selenocystathionine + H2O <=> Selenohomocysteine + Ammonia + Pyruvate (R04941, EC 4.4.1.13). Catalysed by cysteine-S-conjugate beta-lyase: RBRH_03704.
  Selenohomocysteine => L-Selenomethionine. Selenohomocysteine + 5-Methyltetrahydropteroyltri-L-glutamate <=> L-Selenomethionine + Tetrahydropteroyltri-L-glutamate (R09365, EC 2.1.1.13, 2.1.1.14). Catalysed by 5-methyltetrahydrofolate--homocysteine methyltransferase: RBRH_01971, RBRH_02239; 5-methyltetrahydropteroyltriglutamate--homocysteine methyltransferase: RBRH_00010.
  L-Selenomethionine => Selenomethionyl-tRNA(Met). ATP + L-Selenomethionine + tRNA(Met) <=> AMP + Diphosphate + Selenomethionyl-tRNA(Met) (R04773, EC 6.1.1.10). Catalysed by methionyl-tRNA synthetase: RBRH_03128.
  Selenite => Hydrogen selenide. Hydrogen selenide + 3 NADP+ + 3 H2O <=> Selenite + 3 NADPH + 5 H+ (R03596, EC 1.8.1.9). Catalysed by thioredoxin reductase (NADPH): RBRH_01034, RBRH_01866.
  Methylselenic acid => Methaneselenol. 2 NADPH + 2 H+ + Methylselenic acid <=> 2 NADP+ + 2 H2O + Methaneselenol (R09372, EC 1.8.1.9). Catalysed by thioredoxin reductase (NADPH): RBRH_01034, RBRH_01866.

[Compounds on the reference map, across all species]
Protein; L-Alanine; Hydrogen selenide; Dimethyl selenide; Selenophosphoric acid; L-Selenomethionine; Selenomethionyl-tRNA(Met); Selenite; Adenylyl selenate; L-Selenocysteine; Se-Methyl-L-selenocysteine; Se-Methylselenomethionine; gamma-Glutamyl-Se-methylselenocysteine; Selenate; Selenohomocysteine; L-Selenocystathionine; Methaneselenol; L-Seryl-tRNA(Sec); L-Selenocysteinyl-tRNA(Sec); O-Phosphoseryl-tRNA(Sec); Selenodiglutathione; Glutathioselenol; Trimethylselenonium; 1-Methylseleno-N-acetyl-D-galactosamine; Methylselenic acid; Methylselenopyruvate; Methylselenocysteine Se-oxide
